MapMan bin: Secondary metabolism > terpenoids > carotenoid biosynthesis > carotenes
Species: Zea mays
Database: MapMan bin assignment (PLAZA 5.0)
Identifier: 9.1.6.1
Parent bin: Secondary metabolism > terpenoids > carotenoid biosynthesis
Child terms with annotated genes: Secondary metabolism > terpenoids > carotenoid biosynthesis > carotenes > phytoene synthase (PSY) (3); Secondary metabolism > terpenoids > carotenoid biosynthesis > carotenes > phytoene desaturase (PDS) (2); Secondary metabolism > terpenoids > carotenoid biosynthesis > carotenes > zeta-carotene isomerase (Z-ISO) (1); Secondary metabolism > terpenoids > carotenoid biosynthesis > carotenes > zeta-carotene desaturase (ZDS) (1); Secondary metabolism > terpenoids > carotenoid biosynthesis > carotenes > lycopene epsilon cyclase (LCY-e) (1); Secondary metabolism > terpenoids > carotenoid biosynthesis > carotenes > lycopene beta cyclase (LCY-b) (1); Secondary metabolism > terpenoids > carotenoid biosynthesis > carotenes > carotenoid isomerase (CrtISO) (2)

Secondary metabolism > terpenoids > carotenoid biosynthesis > carotenes > phytoene synthase (PSY) (3):
- LOC109940986 (phytoene synthase 3, chloroplastic-like)
- LOC542686 (phytoene synthase 2)
- LOC100136882 (yellow endosperm 1)

Secondary metabolism > terpenoids > carotenoid biosynthesis > carotenes > phytoene desaturase (PDS) (2):
LOC542329, Zm00001eb326120

Secondary metabolism > terpenoids > carotenoid biosynthesis > carotenes > zeta-carotene isomerase (Z-ISO) (1):
LOC100194203

Secondary metabolism > terpenoids > carotenoid biosynthesis > carotenes > zeta-carotene desaturase (ZDS) (1):
- LOC542604 (zeta carotene desaturase candidate)

Secondary metabolism > terpenoids > carotenoid biosynthesis > carotenes > lycopene epsilon cyclase (LCY-e) (1):
- LOC100280448 (uncharacterized LOC100280448)

Secondary metabolism > terpenoids > carotenoid biosynthesis > carotenes > lycopene beta cyclase (LCY-b) (1):
- LOC100383002 (pink scutellum 1)

Secondary metabolism > terpenoids > carotenoid biosynthesis > carotenes > carotenoid isomerase (CrtISO) (2):
LOC100281663 LOC100281747
